MapMan bin: Protein homeostasis > ubiquitin-proteasome system > ubiquitin-fold protein conjugation > ubiquitin conjugation (ubiquitylation) > ubiquitin-ligase E3 activities > RING-domain E3 ligase activities > RING-H2-class ligase activities > ubiquitin protein ligase (RFI2)
Species: Tarenaya hassleriana
Database: MapMan bin assignment (PLAZA 5.0)
Identifier: 19.2.2.1.4.3.3.6
Parent bin: Protein homeostasis > ubiquitin-proteasome system > ubiquitin-fold protein conjugation > ubiquitin conjugation (ubiquitylation) > ubiquitin-ligase E3 activities > RING-domain E3 ligase activities > RING-H2-class ligase activities

Genes assigned to this bin (5):
- THA.LOC104802795
- THA.LOC104817500
- THA.LOC104805890
- THA.LOC104821725
- THA.LOC104818723
